IMP biosynthesis via de novo pathway in Spirobacillus cienkowskii

Class: Purine metabolism. Proteins placed by automatic annotation (unreviewed entries).

Sub-pathway: 5-amino-1-(5-phospho-D-ribosyl)imidazole from N(2)-formyl-N(1)-(5-phospho-D-ribosyl)glycinamide
Step 1 of 2: phosphoribosylformylglycinamidine synthase (EC 6.3.5.3). Genes: purL (DCC88_07540, A0A369KMU9)
  N(2)-formyl-N(1)-(5-phospho-beta-D-ribosyl)glycinamide + L-glutamine + ATP + H2O = 2-formamido-N(1)-(5-O-phospho-beta-D-ribosyl)acetamidine + L-glutamate + ADP + phosphate + H(+) [RHEA:17129]
Step 2 of 2: phosphoribosylformylglycinamidine cyclo-ligase (EC 6.3.3.1). Genes: purM (DCC88_07575, A0A369KXS5)
  2-formamido-N(1)-(5-O-phospho-beta-D-ribosyl)acetamidine + ATP = 5-amino-1-(5-phospho-beta-D-ribosyl)imidazole + ADP + phosphate + H(+) [RHEA:23032]

Sub-pathway: 5-amino-1-(5-phospho-D-ribosyl)imidazole-4-carboxylate from 5-amino-1-(5-phospho-D-ribosyl)imidazole (N5-CAIR route)
Step 1 of 2: 5-(carboxyamino)imidazole ribonucleotide synthase (EC 6.3.4.18). Genes: purK (DCC88_07555, A0A369KQX3)
  5-amino-1-(5-phospho-beta-D-ribosyl)imidazole + hydrogencarbonate + ATP = 5-carboxyamino-1-(5-phospho-D-ribosyl)imidazole + ADP + phosphate + 2 H(+) [RHEA:19317]
Step 2 of 2: 5-(carboxyamino)imidazole ribonucleotide mutase (EC 5.4.99.18). Genes: purE (DCC88_07550, A0A369KMW1)
  5-carboxyamino-1-(5-phospho-D-ribosyl)imidazole + H(+) = 5-amino-1-(5-phospho-D-ribosyl)imidazole-4-carboxylate [RHEA:13193]

Sub-pathway: 5-amino-1-(5-phospho-D-ribosyl)imidazole-4-carboxamide from 5-amino-1-(5-phospho-D-ribosyl)imidazole-4-carboxylate
Step 1 of 2: phosphoribosylaminoimidazolesuccinocarboxamide synthase (EC 6.3.2.6). Genes: DCC88_07565 (A0A369KW93)
  5-amino-1-(5-phospho-D-ribosyl)imidazole-4-carboxylate + L-aspartate + ATP = (2S)-2-[5-amino-1-(5-phospho-beta-D-ribosyl)imidazole-4-carboxamido]succinate + ADP + phosphate + 2 H(+) [RHEA:22628]
Step 2 of 2: adenylosuccinate lyase (EC 4.3.2.2). Genes: purB (DCC88_07530, A0A369KT16)
  N(6)-(1,2-dicarboxyethyl)-AMP = fumarate + AMP [RHEA:16853]
  (2S)-2-[5-amino-1-(5-phospho-beta-D-ribosyl)imidazole-4-carboxamido]succinate = 5-amino-1-(5-phospho-beta-D-ribosyl)imidazole-4-carboxamide + fumarate [RHEA:23920]

Sub-pathway: IMP from 5-formamido-1-(5-phospho-D-ribosyl)imidazole-4-carboxamide
Step 1 of 1: IMP cyclohydrolase (EC 3.5.4.10); phosphoribosylaminoimidazolecarboxamide formyltransferase (EC 2.1.2.3). Genes: purH (DCC88_07840, A0A369KVW1)
  IMP + H2O = 5-formamido-1-(5-phospho-D-ribosyl)imidazole-4-carboxamide [RHEA:18445]
  (6R)-10-formyltetrahydrofolate + 5-amino-1-(5-phospho-beta-D-ribosyl)imidazole-4-carboxamide = 5-formamido-1-(5-phospho-D-ribosyl)imidazole-4-carboxamide + (6S)-5,6,7,8-tetrahydrofolate [RHEA:22192]

Sub-pathway: N(1)-(5-phospho-D-ribosyl)glycinamide from 5-phospho-alpha-D-ribose 1-diphosphate
Step 1 of 2: amidophosphoribosyltransferase (EC 2.4.2.14). Genes: purF (DCC88_07545, A0A369KRG3)
  5-phospho-beta-D-ribosylamine + L-glutamate + diphosphate = 5-phospho-alpha-D-ribose 1-diphosphate + L-glutamine + H2O [RHEA:14905]
